Organism: Physcomitrium patens
Source: MapMan bin assignment (MapMan store resource 542)

Subgroup 1 (7):
pp3c11_20560v3.1, pp3c14_10320v3.1, pp3c17_14230v3.1, pp3c19_1880v3.1, pp3c21_10290v3.1, pp3c22_550v3.1, pp3c7_5280v3.1

Subgroup 2 (17):
pp3c18_13350v3.1, pp3c4_7080v3.1, pp3c14_11960v3.1, pp3c7_23900v3.1, pp3c5_12180v3.1, pp3c19_2450v3.1, pp3c6_14410v3.1, pp3c8_1870v3.1, pp3c1_950v3.1, pp3c11_6370v3.1, pp3c2_35540v3.1, pp3c12_21300v3.1, pp3c2_31580v3.1, pp3c22_5440v3.1, pp3c3_35020v3.1, pp3c7_25600v3.1, pp3c17_6790v3.1

GATA trancription families (14):
pp3c17_23200v3.1, pp3c24_13550v3.1, pp3c8_19750v3.1, pp3c22_11040v3.1, pp3c20_22630v3.1, pp3c22_11080v3.1, pp3c2_590v3.1, pp3c20_22670v3.1, pp3c1_40750v3.1, pp3c18_14800v3.1, pp3c21_15110v3.1, pp3c14_24090v3.1, pp3c10_22480v3.1, pp3c10_22600v3.1

Subgroup 5 (27):
pp3c10_25160v3.1, pp3c12_22390v3.1, pp3c13_2000v3.1, pp3c13_21190v3.1, pp3c14_21520v3.1, pp3c14_24190v3.1, pp3c15_3180v3.1, pp3c16_6460v3.1, pp3c16_6810v3.1, pp3c17_18340v3.1, pp3c17_18350v3.1, pp3c17_23300v3.1, pp3c17_3860v3.1, pp3c17_7930v3.1, pp3c19_19050v3.1, pp3c1_1300v3.1, pp3c22_5870v3.1, pp3c26_1490v3.1, pp3c2_26790v3.1, pp3c2_26900v3.1, pp3c3_26370v3.1, pp3c3_950v3.1, pp3c4_850v3.1, pp3c5_14440v3.1, pp3c6_13355v3.1,
pp3c6_13360v3.1, pp3c9_4910v3.1

MapMan bin: RNA biosynthesis > transcriptional regulation > C2C2 transcription factor superfamily
Identifier: 15.5.1
Parent bin: RNA biosynthesis > transcriptional regulation
Child terms with annotated genes: RNA biosynthesis > transcriptional regulation > C2C2 transcription factor superfamily > transcription factor (BBX-DBB) (7); RNA biosynthesis > transcriptional regulation > C2C2 transcription factor superfamily > transcription factor (BBX-CO) (17); RNA biosynthesis > transcriptional regulation > C2C2 transcription factor superfamily > GATA trancription factor families (14); RNA biosynthesis > transcriptional regulation > C2C2 transcription factor superfamily > transcription factor (DOF) (27)
